Integrin signaling - Bos indicus (zebu cattle)
KEGG pathway biu04518
Organism: Bos indicus (zebu cattle) (Eukaryotes > Animals > Mammals > Artiodactyla)
The steps and any description are KEGG's general ones. This genome's genes are matched to them by orthology.

Interactions and regulation (reference wiring, genes placed by orthology)
  Key: -> activation, -| inhibition, => induced expression, =| repressed expression, --- binding, -+- dissociation, ..> indirect effect, -/- lost interaction, ... state change.
  LAMC3 group (LAMC3, LAMA2, LAMA1, LAMA5, LAMA3, LAMA4, LAMB1, LAMB3, LAMC1, LAMC2, 109577653 [LAMA3_5], 109575885 [LAMB2], 109575927 [LAMB2]) -> the complex of ITGB1 + ITGA3
  109556011 [VCAM1]/109556012 [VCAM1] -> the complex of ITGA9 + ITGB1
  COL1A2 group (COL1A2, COL1A1, COL2A1, COL4A6, COL4A5, COL4A1, COL4A2, COL4A3, COL4A4, COL6A3, COL6A1, COL6A2, COL6A5, COL9A2, COL9A1, COL9A3, 109563454 [COL6A], 109563465 [COL6A]) -> the complex of ITGB1 + ITGA1
  LAMC3 group -> the complex of ITGB1 + ITGA1
  COL1A2 group -> the complex of ITGA2 + ITGB1
  LAMC3 group -> the complex of ITGA2 + ITGB1
  CHAD -> the complex of ITGA2 + ITGB1
  RELN/109557883 [RELN] -> the complex of ITGB1 + ITGA3
  THBS3 group (THBS3, COMP, THBS2, THBS4, THBS1) -> the complex of ITGB1 + ITGA3
  LAMC3 group -> the complex of ITGB1 + ITGA6
  SPP1 -> the complex of ITGA9 + ITGB1
  TNC group (TNC, TNR, TNN, TNXB) -> the complex of ITGA9 + ITGB1
  109556011 [VCAM1]/109556012 [VCAM1] -> the complex of ITGB1 + ITGA4
  MADCAM1 -> the complex of ITGB1 + ITGA4
  CDH1 -> the complex of ITGAE + ITGB7
  ICAM2 group (ICAM2, ICAM3, 109561581 [ICAM1], 109573938 [ICAM2]) -> the complex of ITGAL + ITGB2
  C3 -> ITGB2
  109561581 [ICAM1] -> ITGB2
  FGA/FGB/FGG -> ITGB2
  VTN -> the complex of ITGA8 + ITGB1
  TNC group -> the complex of ITGA8 + ITGB1
  FBN1 -> the complex of ITGB1 + ITGA5
  SPP1 -> the complex of ITGB1 + ITGA5
  THBS3 group -> the complex of ITGB1 + ITGA5
  SPP1 -> the complex of ITGAV + ITGB1
  VTN -> the complex of ITGAV + ITGB1
  VTN -> the complex of ITGAV + ITGB3
  VWF -> the complex of ITGAV + ITGB3
  SPP1 -> the complex of ITGAV + ITGB3
  COL1A2 group -> the complex of ITGA10 + ITGB1
  COL1A2 group -> the complex of ITGA11 + ITGB1
  LAMC3 group -> the complex of ITGB1 + ITGA7
  LAMC3 group -> the complex of ITGA6 + ITGB4
  SPP1 -> the complex of ITGB1 + ITGA4
  THBS3 group -> the complex of ITGB1 + ITGA4
  MADCAM1 -> the complex of ITGA4 + ITGB7
  109556011 [VCAM1]/109556012 [VCAM1] -> the complex of ITGA4 + ITGB7
  C3 -> ITGB2
  109561581 [ICAM1] -> ITGB2
  FGA/FGB/FGG -> ITGB2
  ICAM3 -> the complex of ITGAD + ITGB2
  109556011 [VCAM1]/109556012 [VCAM1] -> the complex of ITGAD + ITGB2
  FGA/FGB/FGG -> the complex of ITGAD + ITGB2
  the complex of NPNT + FREM1/109566999 [FREM1_2] + FRAS1 -> the complex of ITGA8 + ITGB1
  VWF -> the complex of ITGA2B + ITGB3
  THBS3 group -> the complex of ITGA2B + ITGB3
  FGA/FGB/FGG -> the complex of ITGA2B + ITGB3
  THBS3 group -> the complex of ITGAV + ITGB3
  VTN -> the complex of ITGAV + ITGB5
  IBSP -> the complex of ITGAV + ITGB5
  SPP1 -> the complex of ITGAV + ITGB5
  DMP1 -> the complex of ITGAV + ITGB3
  FGA/FGB/FGG -> the complex of ITGAV + ITGB3
  TGFB1 -> the complex of ITGAV + ITGB5
  SPP1 -> the complex of ITGA4 + ITGB7
  VTN -> the complex of ITGA2B + ITGB3
  TNC group -> the complex of ITGB6 + ITGAV
  TGFB1 -> the complex of ITGB6 + ITGAV
  TGFB1 -> the complex of ITGB8 + ITGAV
  CHAD group (LAMC3, CHAD, COL1A2, COL1A1, COL2A1, COL4A6, COL4A5, COL4A1, COL4A2, COL4A3, COL4A4, COL6A3, COL6A1, COL6A2, COL6A5, COL9A2, COL9A1, COL9A3, THBS3, COMP, THBS2, THBS4, FREM1, DMP1, FBN1, FGA, FGB, FGG, NPNT, LAMA2, LAMA1, TNC, TNR, TNN, TNXB, IBSP, ICAM2, ICAM3, LAMA5, LAMA3, LAMA4, LAMB1, LAMB3, LAMC1, LAMC2, RELN, SPP1, TGFB1, THBS1, C3, VTN, VWF, FRAS1, MADCAM1, CDH1, 109563454 [COL6A], 109563465 [COL6A], 109566999 [FREM1_2], 109561581 [ICAM1], 109573938 [ICAM2], 109577653 [LAMA3_5], 109575885 [LAMB2], 109575927 [LAMB2], 109557883 [RELN], 109556011 [VCAM1], 109556012 [VCAM1]) -> the complex of ITGB1 group (ITGB1, ITGB2, ITGB3, ITGB4, ITGB5, ITGB6, ITGB7, ITGB8) + ITGA11 group (ITGA11, ITGA6, ITGA1, ITGA2, ITGA2B, ITGA3, ITGA4, ITGA5, ITGA7, ITGA9, ITGAD, ITGAE, ITGAL, ITGAV, ITGA10, ITGA8)
  the complex of ITGB1 group + ITGA11 group -> FLNA/FLNB; TLN1/TLN2; VCL; PXN; ACTN1/ACTN4; FERMT2/FERMT1/FERMT3; the complex of PARVG group (PARVG, PARVB, PARVA, 109558642 [PARV], 109569649 [PARV]) + LIMS2/LIMS1 + ILK; PTK2; SRC
  PXN -> ACTG1/ACTB
  VCL -> ACTG1/ACTB
  TLN1/TLN2 -> ACTG1/ACTB
  FLNA/FLNB -> ACTG1/ACTB
  the complex of PARVG group + LIMS2/LIMS1 + ILK -> ACTG1/ACTB; ARHGEF6
  ARHGEF6 -> RAC1/RAC2/RAC3; CDC42
  CDC42 -> ACTG1/ACTB (indirect effect)
  RAC1/RAC2/RAC3 -> ACTG1/ACTB (indirect effect)
  ACTN1/ACTN4 -> ACTG1/ACTB
  SRC -> PIK3R3 group (PIK3R3, PIK3R2, PIK3R1, PIK3CA, PIK3CB, PIK3CD)
  PIK3R3 group -> AKT3/AKT2 (indirect effect)
  AKT3/AKT2 -> MTOR (phosphorylation)
  PTK2 -> PIK3R3 group
  ILK -> AKT3/AKT2 (phosphorylation)
  CTNNB1 -> CCND1/CCND2/CCND3 (indirect effect)
  EGF group (EGF, VEGFC, VEGFD, HGF, IGF1, PDGFA, PDGFB, PGF, PDGFD, PDGFC, VEGFA, VEGFB, 109558630 [PDGFB]) -> EGFR group (EGFR, ERBB2, FLT1, FLT4, IGF1R, KDR, MET, PDGFRA, PDGFRB)
  EGFR group --- NCK2
  NCK2 --- LIMS2/LIMS1

Genes
  PIK3CA (109557823): LOW QUALITY PROTEIN: phosphatidylinositol 4,5-bisphosphate 3-kinase catalytic subunit alpha isoform [K00922; EC 2.7.1.153]
  PIK3CB (109559805): phosphatidylinositol 4,5-bisphosphate 3-kinase catalytic subunit beta isoform [K00922; EC 2.7.1.153]
  PIK3CD (109570415): phosphatidylinositol 4,5-bisphosphate 3-kinase catalytic subunit delta isoform [K00922; EC 2.7.1.153]
  CTNNB1 (109576112): catenin beta-1 [K02105]
  PIK3R3 (109556345): phosphoinositide-3-kinase regulatory subunit alpha/beta/delta [K02649]
  PIK3R2 (109561418): phosphatidylinositol 3-kinase regulatory subunit beta [K02649]
  PIK3R1 (109574805): LOW QUALITY PROTEIN: phosphatidylinositol 3-kinase regulatory subunit alpha [K02649]
  VWF (109558606): von Willebrand factor [K03900]
  FGA (109571095): fibrinogen alpha chain [K03903]
  FGB (109571096): fibrinogen beta chain [K03904]
  FGG (109571094): fibrinogen gamma chain isoform X1 [K03905]
  C3 (109561686): complement C3 [K03990]
  EGF (109559983): LOW QUALITY PROTEIN: pro-epidermal growth factor [K04357]
  PDGFA (109578611): platelet-derived growth factor subunit A isoform X1 [K04359]
  EGFR (109576048): epidermal growth factor receptor [K04361; EC 2.7.10.1]
  PDGFRA (109560475): platelet-derived growth factor receptor alpha [K04363; EC 2.7.10.1]
  RAC1 (109578192): ras-related C3 botulinum toxin substrate 1 [K04392]
  CDC42 (109574100): cell division control protein 42 homolog [K04393]
  FLNA (109555118): filamin-A [K04437]
  AKT3 (109570286): RAC-gamma serine/threonine-protein kinase isoform X1 [K04456; EC 2.7.11.1]
  AKT2 (109572496): RAC-beta serine/threonine-protein kinase [K04456; EC 2.7.11.1]
  CCND1 (109554439): G1/S-specific cyclin-D1 [K04503]
  THBS3 (109553708): thrombospondin-3 [K04659]
  COMP (109561393): cartilage oligomeric matrix protein [K04659]
  THBS2 (109564125): thrombospondin-2 [K04659]
  THBS4 (109564670): thrombospondin-4 [K04659]
  ERBB2 (109573971): LOW QUALITY PROTEIN: receptor tyrosine-protein kinase erbB-2 [K05083; EC 2.7.10.1]
  IGF1R (109575129): insulin-like growth factor 1 receptor [K05087; EC 2.7.10.1]
  PDGFRB (109562197): platelet-derived growth factor receptor beta isoform X1 [K05089; EC 2.7.10.1]
  FLT1 (109566823): vascular endothelial growth factor receptor 1 [K05096; EC 2.7.10.1]
  FLT4 (109561327): vascular endothelial growth factor receptor 3 isoform X1 [K05097; EC 2.7.10.1]
  KDR (109560478): vascular endothelial growth factor receptor 2 [K05098; EC 2.7.10.1]
  MET (109557411): LOW QUALITY PROTEIN: hepatocyte growth factor receptor [K05099; EC 2.7.10.1]
  VEGFA (109576576): LOW QUALITY PROTEIN: vascular endothelial growth factor A [K05448]
  VEGFC (109553526): vascular endothelial growth factor C [K05449]
  VEGFD (109555471): vascular endothelial growth factor D isoform X1 [K05449]
  PDGFD (109569805): platelet-derived growth factor D isoform X1 [K05450]
  PDGFC (109571395): platelet-derived growth factor C isoform X1 [K05450]
  IGF1 (109559448): insulin-like growth factor I isoform X1 [K05459]
  HGF (109557878): hepatocyte growth factor [K05460]
  LAMC1 (109570361): laminin subunit gamma-1 [K05635]
  LAMB1 (109557393): laminin subunit beta-1 [K05636]
  LAMA2 (109563534): LOW QUALITY PROTEIN: laminin subunit alpha-2 [K05637]
  LAMA1 (109577666): laminin subunit alpha-1 [K05637]
  CDH1 (109572856): cadherin-1 [K05689]
  ACTG1 (109573916): actin, cytoplasmic 2 [K05692]
  ACTB (109578544): actin, cytoplasmic 1 [K05692]
  ACTN1 (109565282): alpha-actinin-1 isoform X1 [K05699]
  ACTN4 (109572506): alpha-actinin-4 isoform X1 [K05699]
  VCL (109553704): vinculin isoform X1 [K05700]
  SRC (109567428): proto-oncogene tyrosine-protein kinase Src [K05704; EC 2.7.10.2]
  ITGAL (109578145): integrin alpha-L [K05718]
  ITGB1 (109567924): integrin beta-1 isoform X1 [K05719]
  PTK2 (109568429): LOW QUALITY PROTEIN: focal adhesion kinase 1 [K05725; EC 2.7.10.2]
  ARHGEF6 (109555167): rho guanine nucleotide exchange factor 6 isoform X1 [K05729]
  PXN (109571069): paxillin isoform X1 [K05760]
  COL1A2 (109558214): collagen alpha-2(I) chain [K06236]
  COL1A1 (109573749): collagen alpha-1(I) chain [K06236]
  COL4A6 (109555197): collagen alpha-6(IV) chain [K06237]
  COL4A5 (109555345): collagen alpha-5(IV) chain isoform X1 [K06237]
  COL4A1 (109566959): collagen alpha-1(IV) chain [K06237]
  COL4A2 (109567101): collagen alpha-2(IV) chain [K06237]
  COL4A3 (109571374): collagen alpha-3(IV) chain [K06237]
  COL4A4 (109575895): collagen alpha-4(IV) chain [K06237]
  COL6A3 (109556565): collagen alpha-3(VI) chain [K06238]
  COL6A1 (109561193): collagen alpha-1(VI) chain [K06238]
  COL6A2 (109561279): LOW QUALITY PROTEIN: collagen alpha-2(VI) chain [K06238]
  COL6A5 (109561676): LOW QUALITY PROTEIN: collagen alpha-5(VI) chain [K06238]
  109563454: collagen alpha-6(VI) chain-like [K06238]
  109563465: collagen alpha-4(VI) chain-like [K06238]
  LAMA5 (109567659): laminin subunit alpha-5 [K06240]
  109577653: laminin, alpha 3/5 [K06240]
  LAMA3 (109577655): laminin, alpha 3/5 [K06240]
  LAMA4 (109563807): laminin subunit alpha-4 isoform X1 [K06241]
  109575885: laminin, beta 2 [K06243]
  109575927: laminin, beta 2 [K06243]
  LAMB3 (109570638): laminin subunit beta-3 [K06244]
  LAMC2 (109570495): laminin subunit gamma-2 [K06246]
  LAMC3 (109566555): laminin subunit gamma-3 [K06247]
  CHAD (109574171): chondroadherin [K06248]
  109557883: reelin [K06249; EC 3.4.21.-]
  RELN (109557884): reelin [K06249; EC 3.4.21.-]
  SPP1 (109560352): osteopontin [K06250]
  VTN (109574379): vitronectin [K06251]
  TNC (109563393): tenascin isoform X1 [K06252]
  TNR (109570783): tenascin-R isoform X1 [K06252]
  TNN (109570804): tenascin-N [K06252]
  TNXB (109576847): tenascin-X [K06252]
  IBSP (109560131): bone sialoprotein 2 [K06253]
  TLN1 (109563014): talin-1 isoform X1 [K06271]
  TLN2 (109565067): talin-2 isoform X1 [K06271]
  ILK (109569757): integrin-linked protein kinase [K06272; EC 2.7.11.1]
  PARVG (109558641): gamma-parvin-like [K06275]
  109558642: gamma-parvin-like [K06275]
  PARVB (109559893): beta-parvin [K06275]
  PARVA (109569648): alpha-parvin [K06275]
  109569649: alpha-parvin-like [K06275]
  ITGB2 (109560786): integrin beta-2 [K06464]
  ITGA2B (109573568): integrin alpha-IIb [K06476]
  ITGA1 (109574799): integrin alpha-1 [K06480]
  ITGA2 (109574862): integrin alpha-2 [K06481]
  ITGA3 (109574210): integrin alpha-3 [K06482]
  ITGA4 (109565881): integrin alpha-4 isoform X1 [K06483]
  ITGA5 (109558343): integrin alpha-5 [K06484]
  ITGA6 (109566462): integrin alpha-6 isoform X1 [K06485]
  ICAM3 (109561585): intercellular adhesion molecule 3 [K06486]
  ITGAV (109565743): integrin alpha-V [K06487]
  109561581: intercellular adhesion molecule 1 [K06490]
  ITGB3 (109574140): integrin beta-3 isoform X1 [K06493]
  ICAM2 (109573936): intercellular adhesion molecule 2 isoform X1 [K06523]
  109573938: intercellular adhesion molecule 2 [K06523]
  ITGAE (109573596): integrin alpha-E [K06524]
  ITGB4 (109574049): integrin beta-4 isoform X1 [K06525]
  109556011: vascular cell adhesion molecule 1 [K06527]
  109556012: vascular cell adhesion molecule 1 [K06527]
  ITGA7 (109559400): integrin alpha-7 isoform X1 [K06583]
  ITGA8 (109567974): integrin alpha-8 isoform X1 [K06584]
  ITGA9 (109576217): integrin alpha-9 [K06585]
  ITGA10 (109555827): integrin alpha-10 isoform X1 [K06586]
  ITGA11 (109564717): integrin alpha-11 [K06587]
  ITGB5 (109555956): integrin beta-5 [K06588]
  ITGB6 (109567207): integrin beta-6 isoform X1 [K06589]
  ITGB7 (109559043): integrin beta-7 isoform X1 [K06590]
  ITGB8 (109557291): integrin beta-8 isoform X1 [K06591]
  ITGAD (109578799): LOW QUALITY PROTEIN: integrin alpha-D-like [K06594]
  MADCAM1 (109561258): mucosal addressin cell adhesion molecule 1 [K06779]
  NPNT (109560275): nephronectin isoform X1 [K06824]
  FBN1 (109564381): fibrillin-1 [K06825]
  MTOR (109570401): serine/threonine-protein kinase mTOR [K07203; EC 2.7.11.1]
  RAC2 (109559531): ras-related C3 botulinum toxin substrate 2 [K07860]
  RAC3 (109574290): ras-related C3 botulinum toxin substrate 3 [K07861]
  COL9A2 (109556449): collagen alpha-2(IX) chain [K08131]
  COL9A1 (109563451): collagen alpha-1(IX) chain [K08131]
  COL9A3 (109567262): collagen alpha-3(IX) chain [K08131]
  CCND2 (109559745): G1/S-specific cyclin-D2 [K10151]
  CCND3 (109577151): G1/S-specific cyclin-D3 isoform X1 [K10152]
  TGFB1 (109572866): transforming growth factor beta-1 [K13375]
  THBS1 (109564916): thrombospondin-1 [K16857]
  VEGFB (109554117): vascular endothelial growth factor B [K16858]
  PGF (109565356): placenta growth factor isoform X1 [K16859]
  FERMT1 (109568133): fermitin family homolog 1 [K17082]
  FERMT2 (109565172): fermitin family homolog 2 isoform X1 [K17083]
  FERMT3 (109554487): fermitin family homolog 3 [K17084]
  109558630: LOW QUALITY PROTEIN: platelet-derived growth factor subunit B-like [K17386]
  PDGFB (109559825): platelet-derived growth factor subunit B isoform X1 [K17386]
  COL2A1 (109559169): collagen alpha-1(II) chain [K19719]
  NCK2 (109566126): cytoplasmic protein NCK2 [K19862]
  DMP1 (109560186): dentin matrix acidic phosphoprotein 1 isoform X1 [K23328]
  LIMS2 (109565220): LIM and senescent cell antigen-like-containing domain protein 2 isoform X1 [K23354]
  LIMS1 (109566115): LIM and senescent cell antigen-like-containing domain protein 1 isoform X1 [K23354]
  FRAS1 (109560068): extracellular matrix protein FRAS1 [K23379]
  FREM1 (109562876): FRAS1-related extracellular matrix protein 1 [K23380]
  109566999: FRAS1-related extracelluar matrix protein 1/2 [K23380]
  FLNB (109576011): filamin-B isoform X1 [K27392]
